Organism: Kocuria rosea subsp. polaris. Proteins placed by automatic annotation (unreviewed entries).

Other members. Genes: GY22_09705 (A0A0A6VTG7)

Pathway: protein glycosylation (protein modification) in Kocuria rosea subsp. polaris.
